D-alanine biosynthesis in Chitinophaga cymbidii

Class: Amino-acid biosynthesis. Proteins placed by automatic annotation (unreviewed entries).

Sub-pathway: D-alanine from L-alanine
Step 1 of 1: alanine racemase (EC 5.1.1.1). Genes: mur (CCY01nite_18530, A0A512RIR1)
  L-alanine = D-alanine [RHEA:20249]
